MapMan bin: RNA processing > RNA modification > thiolation > CTU1-URM1 pathway > sulfur carrier protein (MST/RDH)
Species: Ostreococcus lucimarinus
Database: MapMan bin assignment (Mercator4 X4, Ensembl Plants 39)
Identifier: 16.7.4.1.1
Parent bin: RNA processing > RNA modification > thiolation > CTU1-URM1 pathway

Genes assigned to this bin (1):
- OSTLU_13229 (hypothetical protein)
